A KEGG organism pathway
Organism: Bradyrhizobium genosp. P (Prokaryotes > Bacteria > Alphaproteobacteria > Bradyrhizobium)
Genes are placed on KEGG's reference pathway by orthology. The organism may not use every step.

## Reactions
  p-Cumate => cis-2,3-Dihydroxy-2,3-dihydro-p-cumate. p-Cumate + Oxygen + NADH + H+ <=> cis-2,3-Dihydroxy-2,3-dihydro-p-cumate + NAD+ (R05247, EC 1.14.12.25). Catalysed by p-cumate 2,3-dioxygenase subunit alpha: ACP2YO_21520; p-cumate 2,3-dioxygenase subunit beta: ACP2YO_21525.
  cis-2,3-Dihydroxy-2,3-dihydro-p-cumate => 2,3-Dihydroxy-p-cumate. cis-2,3-Dihydroxy-2,3-dihydro-p-cumate + NAD+ <=> 2,3-Dihydroxy-p-cumate + NADH + H+ (R05240, EC 1.3.1.58). Catalysed by 2,3-dihydroxy-2,3-dihydro-p-cumate dehydrogenase: ACP2YO_21530.
  2,3-Dihydroxy-p-cumate => 2-Hydroxy-3-carboxy-6-oxo-7-methylocta-2,4-dienoate. 2,3-Dihydroxy-p-cumate + Oxygen <=> 2-Hydroxy-3-carboxy-6-oxo-7-methylocta-2,4-dienoate (R05248, EC 1.13.11.-). Catalysed by 2,3-dihydroxy-p-cumate/2,3-dihydroxybenzoate 3,4-dioxygenase: ACP2YO_21540, ACP2YO_21545.
  2-Hydroxy-2,4-pentadienoate => 4-Hydroxy-2-oxopentanoate. 2-Hydroxy-2,4-pentadienoate + H2O <=> 4-Hydroxy-2-oxopentanoate (R02601, EC 4.2.1.80). Catalysed by 2-keto-4-pentenoate hydratase: ACP2YO_08535, ACP2YO_41960.
  4-Methylcatechol => 2-Hydroxy-5-methyl-cis,cis-muconic semialdehyde. 4-Methylcatechol + Oxygen <=> 2-Hydroxy-5-methyl-cis,cis-muconic semialdehyde (R05295, EC 1.13.11.2). Catalysed by catechol 2,3-dioxygenase: ACP2YO_03400.
  2-Hydroxy-5-methyl-cis,cis-muconate <=> 2-Oxo-5-methyl-cis-muconate (R05389, EC 5.3.2.6). Catalysed by 4-oxalocrotonate tautomerase: ACP2YO_21345, ACP2YO_30395, ACP2YO_40335.
  2,3-Dihydroxytoluene => 2-Hydroxy-6-keto-2,4-heptadienoate. 2,3-Dihydroxytoluene + Oxygen <=> 2-Hydroxy-6-keto-2,4-heptadienoate (R04089, EC 1.13.11.2). Catalysed by catechol 2,3-dioxygenase: ACP2YO_03400.

The pathway described above: Xylene degradation - Bradyrhizobium genosp. P
KEGG pathway bgep00622
Class: Metabolism > Xenobiotics biodegradation and metabolism
